Pathway: Benzoate degradation - Sphingobacterium mizutaii
KEGG pathway smiz00362
Organism: Sphingobacterium mizutaii (Prokaryotes > Bacteria > Bacteroidota > Sphingobacterium)
Derived from the reference map by orthology, which does not show that the pathway is active here.
Only part of this genome's gene assignments is listed here.
Class: Metabolism > Xenobiotics biodegradation and metabolism

## Reactions
  3-Oxoadipyl-CoA => Succinyl-CoA + Acetyl-CoA. Succinyl-CoA + Acetyl-CoA <=> CoA + 3-Oxoadipyl-CoA (R00829, EC 2.3.1.16). Catalysed by acetyl-CoA acyltransferase: fadA (4412673_03466).
  3,4-Dihydroxybenzoate => 3-Carboxy-cis,cis-muconate. 3,4-Dihydroxybenzoate + Oxygen <=> 3-Carboxy-cis,cis-muconate (R01631, EC 1.13.11.3). Catalysed by protocatechuate 3,4-dioxygenase, beta subunit: 4412673_02582.
  3-Hydroxypimeloyl-CoA => 3-Oxopimeloyl-CoA. 3-Hydroxypimeloyl-CoA + NAD+ <=> 3-Oxopimeloyl-CoA + NADH + H+ (R05305, EC 1.1.1.35). Catalysed by 3-hydroxyacyl-CoA dehydrogenase / enoyl-CoA hydratase / 3-hydroxybutyryl-CoA epimerase: fadB_1 (4412673_02508); 3-hydroxyacyl-CoA dehydrogenase: 4412673_03468.
  3-Oxopimeloyl-CoA => Glutaryl-CoA. 3-Oxopimeloyl-CoA + CoA <=> Glutaryl-CoA + Acetyl-CoA (R05586, EC 2.3.1.16). Catalysed by acetyl-CoA acyltransferase: fadA.
  Glutaryl-CoA => Crotonoyl-CoA. Glutaryl-CoA + Electron-transferring flavoprotein <=> Crotonoyl-CoA + Reduced electron-transferring flavoprotein + CO2 (R02488, EC 1.3.8.6). Catalysed by glutaryl-CoA dehydrogenase: 4412673_00904, 4412673_03433.
  Crotonoyl-CoA => (S)-3-Hydroxybutanoyl-CoA. (S)-3-Hydroxybutanoyl-CoA <=> Crotonoyl-CoA + H2O (R03026, EC 4.2.1.17). Catalysed by 3-hydroxyacyl-CoA dehydrogenase / enoyl-CoA hydratase / 3-hydroxybutyryl-CoA epimerase: fadB_1.
  (S)-3-Hydroxybutanoyl-CoA => Acetoacetyl-CoA. (S)-3-Hydroxybutanoyl-CoA + NADP+ <=> Acetoacetyl-CoA + NADPH + H+ (R01976, EC 1.1.1.157). Catalysed by 3-hydroxybutyryl-CoA dehydrogenase: fadB_2 (4412673_03592).
  Acetoacetyl-CoA => Acetyl-CoA. 2 Acetyl-CoA <=> CoA + Acetoacetyl-CoA (R00238, EC 2.3.1.16, 2.3.1.9). Catalysed by acetyl-CoA C-acetyltransferase: thlA (4412673_03246); acetyl-CoA acyltransferase: fadA.
